AGORA2 Klebsiella michiganensis 10 5242: Glutamate metabolism
Organism: Klebsiella michiganensis 10 5242
9 reactions and 12 genes.
Reactions are grouped by the subsystem they have in other AGORA2 strains.

1. glutamate racemase, EC 5.1.1.3
   D-Glutamate ⇌ L-glutamate  (cytoplasm)
   Genes: Klebsiella_michiganensis_10_5242__.RAST.CDS.4578
   MetaNetX MNXR31606

2. 4-aminobutyrate transaminase, EC 2.6.1.19
   4-Aminobutanoate + 2-Oxoglutarate ⇌ L-glutamate + Succinic semialdehyde  (cytoplasm)
   Genes: Klebsiella_michiganensis_10_5242__.RAST.CDS.4056
   MetaNetX MNXR30569

3. Glutamine Synthetase, EC 6.3.1.2
   ATP + L-glutamate + Ammonium → ADP + L-glutamine + H+ + phosphate  (cytoplasm)
   Genes: Klebsiella_michiganensis_10_5242__.RAST.CDS.4463
   Rhea 16172; KEGG R00253; MetaNetX MNXR100024

4. glutaminase, EC 1.4.1.13, 1.4.7.1, 3.5.1.2, 3.5.1.38, 4.3.3.6, 6.3.4.2, 6.3.5.2, 6.3.5.4, 6.3.5.5
   L-glutamine + H2O → L-glutamate + Ammonium  (cytoplasm)
   Genes: Klebsiella_michiganensis_10_5242__.RAST.CDS.597 or Klebsiella_michiganensis_10_5242__.RAST.CDS.1825
   Rhea 15892; KEGG R00256; MetaNetX MNXR100030

5. glutamate dehydrogenase (NAD), EC 1.4.1.4
   L-glutamate + H2O + NAD+ → 2-Oxoglutarate + H+ + NADH + Ammonium  (cytoplasm)
   Genes: Klebsiella_michiganensis_10_5242__.RAST.CDS.1484
   MetaNetX MNXR82979

6. glutamate dehydrogenase (NADP), EC 1.4.1.4
   L-glutamate + H2O + NADP+ ⇌ 2-Oxoglutarate + H+ + NADPH + Ammonium  (cytoplasm)
   Genes: Klebsiella_michiganensis_10_5242__.RAST.CDS.1224 or Klebsiella_michiganensis_10_5242__.RAST.CDS.1484
   MetaNetX MNXR82980

7. L-Glutamate:NADP+ oxidoreductase (transaminating), EC 1.4.1.13
   2 L-glutamate + NADP+ ⇌ 2-Oxoglutarate + L-glutamine + H+ + NADPH  (cytoplasm)
   Genes: Klebsiella_michiganensis_10_5242__.RAST.CDS.3861 and (Klebsiella_michiganensis_10_5242__.RAST.CDS.3862 or Klebsiella_michiganensis_10_5242__.RAST.CDS.2255 or Klebsiella_michiganensis_10_5242__.RAST.CDS.2932)
   MetaNetX MNXR31609

8. 1-pyrroline-5-carboxylate dehydrogenase, EC 1.5.1.12
   1-Pyrroline-5-carboxylate + 2 H2O + NAD+ → L-glutamate + H+ + NADH  (cytoplasm)
   Genes: Klebsiella_michiganensis_10_5242__.RAST.CDS.1079
   MetaNetX MNXR69619

9. 1-pyrroline-5-carboxylate dehydrogenase, EC 1.5.1.12
   L-Glutamate 5-semialdehyde + H2O + NAD+ → L-glutamate + 2 H+ + NADH  (cytoplasm)
   Genes: Klebsiella_michiganensis_10_5242__.RAST.CDS.1079
   MetaNetX MNXR32297